Glycerol degradation via glycerol kinase pathway in Propionispira arboris

Class: Polyol metabolism. Proteins placed by automatic annotation (unreviewed entries).

Sub-pathway: sn-glycerol 3-phosphate from glycerol
Step 1 of 1: glycerol kinase (EC 2.7.1.30). Genes: glpK (SAMN05660742_13115, A0A1H7D4R2), glpK (SAMN05660742_1318, A0A1H7DES9)
  glycerol + ATP = sn-glycerol 3-phosphate + ADP + H(+) [RHEA:21644]

Sub-pathway: glycerone phosphate from sn-glycerol 3-phosphate (anaerobic route)
Step 1 of 1: glycerol-3-phosphate dehydrogenase (EC 1.1.5.3). Genes: SAMN05660742_11838 (A0A1H7C5H5), SAMN05660742_1319 (A0A1H7D7B7)
  a quinone + sn-glycerol 3-phosphate = dihydroxyacetone phosphate + a quinol [RHEA:18977]

Not placed at a step:
Other members. Genes: SAMN05660742_102311 (A0A1H6VD17)
